Cell division > meiotic recombination > meiotic crossover > FANCM-MHF DNA remodeling complex > DNA translocase component FANCM
Cucumis sativus, MapMan bin assignment (MapMan store resource 536)

Identifier: 13.3.5.4.1
Parent bin: Cell division > meiotic recombination > meiotic crossover > FANCM-MHF DNA remodeling complex

Genes assigned to this bin (1):
- csav3_2g033030
